A KEGG organism pathway
Organism: Pseudooceanicola antarcticus S2H3
Projected from a reference pathway through KEGG orthologs, so not all of it need apply to this organism.
Only part of this genome's gene assignments is listed here.

## Reactions
alpha-D-Glucosamine 1-phosphate => N-Acetyl-alpha-D-glucosamine 1-phosphate. Acetyl-CoA + alpha-D-Glucosamine 1-phosphate <=> CoA + N-Acetyl-alpha-D-glucosamine 1-phosphate (R05332, EC 2.3.1.157). Catalysed by bifunctional UDP-N-acetylglucosamine pyrophosphorylase / glucosamine-1-phosphate N-acetyltransferase: glmU (PspS2H3_21830).
N-Acetyl-alpha-D-glucosamine 1-phosphate => UDP-N-acetyl-alpha-D-glucosamine. UTP + N-Acetyl-alpha-D-glucosamine 1-phosphate <=> Diphosphate + UDP-N-acetyl-alpha-D-glucosamine (R00416, EC 2.7.7.23). Catalysed by bifunctional UDP-N-acetylglucosamine pyrophosphorylase / glucosamine-1-phosphate N-acetyltransferase: glmU.

The pathway described above: Amino sugar and nucleotide sugar metabolism - Pseudooceanicola antarcticus S2H3
KEGG pathway panf00520
Class: Metabolism > Glycan biosynthesis and metabolism
